Phosphatidylethanolamine biosynthesis in Castor canadensis

Class: Phospholipid metabolism. Proteins placed by automatic annotation (unreviewed entries).

Sub-pathway: phosphatidylethanolamine from ethanolamine
Step 2 of 3: ethanolamine-phosphate cytidylyltransferase (EC 2.7.7.14). Genes: Pcyt2 (A0A250XZS4)
  phosphoethanolamine + CTP + H(+) = CDP-ethanolamine + diphosphate [RHEA:24592]

Not placed at a step:
Other members. Genes: Pisd (A0AC58LK37)
